Organism: Pleomorphomonas SM30, genome GCA_003966995.1 (Alphaproteobacteria); 15 of 15 orthologous groups of one pathway present.

- AccA, Acetyl-CoA carboxylase alpha subunit (COG0825; EC 6.4.1.2): OHA_1_02668 (BBE73062.1, 319 aa)
  hydrogencarbonate + acetyl-CoA + ATP = malonyl-CoA + ADP + phosphate + H(+)
- AccB, Biotin carboxyl carrier protein (COG0511): OHA_1_00538 (BBE70969.1, 179 aa), OHA_1_00695 (BBE71125.1, 80 aa)
- AccC, Biotin carboxylase (COG0439; EC 6.3.4.14): OHA_1_00537 (BBE70968.1, 450 aa)
  N(6)-biotinyl-L-lysyl-[protein] + hydrogencarbonate + ATP = N(6)-carboxybiotinyl-L-lysyl-[protein] + ADP + phosphate + H(+)
- AccD, Acetyl-CoA carboxylase beta subunit (COG0777; EC 6.4.1.2): OHA_1_02953 (BBE73343.1, 301 aa)
  hydrogencarbonate + acetyl-CoA + ATP = malonyl-CoA + ADP + phosphate + H(+)
- FabD, Malonyl CoA-acyl carrier protein transacylase (COG0331; EC 2.3.1.39): OHA_1_00727 (BBE71157.1, 316 aa)
  holo-[ACP] + malonyl-CoA = malonyl-[ACP] + CoA
- FabH, 3-oxoacyl-[acyl-carrier-protein] synthase III (COG0332; EC 2.3.1.41;EC 2.3.1.180): OHA_1_01105 (BBE71529.1, 325 aa)
  a fatty acyl-[ACP] + malonyl-[ACP] + H(+) = a 3-oxoacyl-[ACP] + holo-[ACP] + CO2; malonyl-[ACP] + acetyl-CoA + H(+) = 3-oxobutanoyl-[ACP] + CO2 + CoA
- FabG, 3-oxoacyl-[acyl-carrier-protein] reductase (COG1028; EC 1.1.1.100): OHA_1_00099 (BBE70535.1, 252 aa), OHA_1_00174 (BBE70610.1, 2515 aa), OHA_1_00423 (BBE70855.1, 254 aa), OHA_1_00426 (BBE70858.1, 238 aa), OHA_1_00435 (BBE70867.1, 256 aa), OHA_1_00602 (BBE71032.1, 250 aa), OHA_1_00792 (BBE71222.1, 246 aa), OHA_1_00793 (BBE71223.1, 251 aa), OHA_1_00912 (BBE71339.1, 242 aa), OHA_1_01068 (BBE71493.1, 245 aa), OHA_1_01201 (BBE71622.1, 255 aa), OHA_1_01319 (BBE71736.1, 697 aa), OHA_1_01473 (BBE71888.1, 259 aa), OHA_1_01479 (BBE71894.1, 265 aa), OHA_1_01512 (BBE71927.1, 285 aa), OHA_1_01519 (BBE71934.1, 254 aa), OHA_1_01591 (BBE72004.1, 257 aa), OHA_1_01753 (BBE72164.1, 287 aa), OHA_1_02341 (BBE72743.1, 267 aa), OHA_1_02480 (BBE72881.1, 252 aa), OHA_1_02767 (BBE73161.1, 242 aa), OHA_1_02902 (BBE73292.1, 255 aa), OHA_1_03140 (BBE73527.1, 262 aa), OHA_1_03220 (BBE73606.1, 248 aa), OHA_1_03301 (BBE73687.1, 256 aa), OHA_1_03635 (BBE74009.1, 256 aa), OHA_1_04029 (BBE74398.1, 272 aa), OHA_1_04272 (BBE74637.1, 261 aa), OHA_1_04298 (BBE74663.1, 253 aa), OHA_2_00047 (BBE74845.1, 257 aa)
  a (3R)-hydroxyacyl-[ACP] + NADP(+) = a 3-oxoacyl-[ACP] + NADPH + H(+)
- FabA, 3-hydroxymyristoyl/3-hydroxydecanoyl-[acyl carrier protein] dehydratase (COG0764; EC 4.2.1.59): OHA_1_00130 (BBE70566.1, 158 aa), OHA_1_03260 (BBE73646.1, 154 aa)
  a (3R)-hydroxyacyl-[ACP] = a (2E)-enoyl-[ACP] + H2O
- FabI, Enoyl-[acyl-carrier-protein] reductase (COG0623; EC 1.3.1.9): OHA_1_00206 (BBE70642.1, 271 aa), OHA_1_01338 (BBE71755.1, 234 aa), OHA_1_02396 (BBE72797.1, 256 aa), OHA_1_03258 (BBE73644.1, 277 aa)
  a 2,3-saturated acyl-[ACP] + NAD(+) = a (2E)-enoyl-[ACP] + NADH + H(+)
- FabB, 3-oxoacyl-[acyl-carrier-protein] synthase (COG0304; EC 2.3.1.41): OHA_1_01066 (BBE71491.1, 420 aa), OHA_1_03259 (BBE73645.1, 407 aa)
  a fatty acyl-[ACP] + malonyl-[ACP] + H(+) = a 3-oxoacyl-[ACP] + holo-[ACP] + CO2
- PaaJ, Acetyl-CoA acetyltransferase (COG0183; EC 2.3.1.9): OHA_1_02279 (BBE72681.1, 402 aa), OHA_1_02766 (BBE73160.1, 390 aa), OHA_1_04045 (BBE74414.1, 399 aa)
  2 acetyl-CoA = acetoacetyl-CoA + CoA
- FadB, 3-hydroxyacyl-CoA dehydrogenase (COG1250; EC 1.1.1.35): OHA_1_02278 (BBE72680.1, 740 aa), OHA_1_02697 (BBE73091.1, 292 aa), OHA_1_04294 (BBE74659.1, 651 aa)
  a (3S)-3-hydroxyacyl-CoA + NAD(+) = a 3-oxoacyl-CoA + NADH + H(+)
- CaiD, Enoyl-CoA hydratase/carnithine racemase (COG1024; EC 4.2.1.17;EC 4.2.1.149): OHA_1_00074 (BBE70510.1, 269 aa), OHA_1_01752 (BBE72163.1, 249 aa), OHA_1_02083 (BBE72488.1, 333 aa), OHA_1_02145 (BBE72549.1, 253 aa), OHA_1_02278 (BBE72680.1, 740 aa), OHA_1_03173 (BBE73560.1, 238 aa), OHA_1_03426 (BBE73810.1, 257 aa), OHA_1_04294 (BBE74659.1, 651 aa), OHA_1_04297 (BBE74662.1, 282 aa)
  (1) a 4-saturated-(3S)-3-hydroxyacyl-CoA = a (3E)-enoyl-CoA + H2O. (2) a (3S)-3-hydroxyacyl-CoA = a (2E)-enoyl-CoA + H2O; (R)-carnitinyl-CoA = crotonobetainyl-CoA + H2O
- CaiA, Acyl-CoA dehydrogenase (COG1960; EC 1.3.99.-): OHA_1_00685 (BBE71115.1, 404 aa), OHA_1_01751 (BBE72162.1, 589 aa), OHA_1_02280 (BBE72682.1, 597 aa), OHA_1_02541 (BBE72937.1, 393 aa), OHA_1_02835 (BBE73226.1, 558 aa), OHA_1_03869 (BBE74239.1, 408 aa), OHA_1_04021 (BBE74390.1, 406 aa), OHA_1_04296 (BBE74661.1, 391 aa)
- AcpP, Acyl carrier protein (COG0236): OHA_1_00174 (BBE70610.1, 2515 aa), OHA_1_01067 (BBE71492.1, 78 aa), OHA_1_02540 (BBE72936.1, 83 aa)

Pathway or system: Fatty acids biosynthesis.
